# Protein biosynthesis > translation initiation > Pre-Initiation Complex (PIC) module > eIF2 Met-tRNA binding factor activity > eIF2-GTP hydrolysis activating factor (eIF5)

Organism: Arabidopsis thaliana
Source: MapMan bin assignment (PLAZA 5.0)

Genes assigned to this bin (2):
- AT1G36730 (Translation initiation factor IF2/IF5)
- AT1G77840 (Translation initiation factor IF2/IF5)

Identifier: 17.4.1.2.2
Parent bin: Protein biosynthesis > translation initiation > Pre-Initiation Complex (PIC) module > eIF2 Met-tRNA binding factor activity
